Histidine Biosynthesis (SMP0644277)

Organism: Parabacteroides goldsteinii dnLKV18
Category: Metabolite Pathway / Metabolic
Propagated by homology from SMP0000830

Description:
Histidine biosynthesis starts with a product of PRPP biosynthesis pathway, phosphoribosyl pyrophosphate which interacts with a hydrogen ion through an ATP phosphoribosyltransferase resulting in an pyrophosphate and a phosphoribosyl-ATP. The phosphoribosyl-ATP interacts with water through a phosphoribosyl-AMP cyclohydrolase / phosphoribosyl-ATP pyrophosphatase resulting in the release of pyrophosphate, hydrogen ion and a phosphoribosyl-AMP. The same enzyme proceeds to interact with phosphoribosyl-AMP and water resulting in a 1-(5'-Phosphoribosyl)-5-amino-4-imidazolecarboxamide. The product is then isomerized by a N-(5'-phospho-L-ribosyl-formimino)-5-amino-1-(5'-phosphoribosyl)-4-imidazolecarboxamide isomerase resulting in a PhosphoribosylformiminoAICAR-phosphate, which reacts with L-glutamine through an imidazole glycerol phosphate synthase resulting in a L-glutamic acid, hydrogen ion, 5-aminoimidazole-4-carboxamide and a D-erythro-imidazole-glycerol-phosphate. D-erythro-imidazole-glycerol-phosphate reacts with a imidazoleglycerol-phosphate dehydratase / histidinol-phosphatase, dehydrating the compound and resulting in a imidazole acetol-phosphate. Next, imidazole acetol-phosphate reacts with L-glutamic acid through a histidinol-phosphate aminotransferase, releasing oxoglutaric acid and L-histidinol-phosphate. The latter compound interacts with water and a imidazoleglycerol-phosphate dehydratase / histidinol-phosphatase resulting in L-histidinol and phosphate. L-histidinol interacts with a NAD-driven histidinol dehydrogenase resulting in a Histidinal. Histidinal in turn reacts with water in a NAD driven histidinal dehydrogenase resulting in L-Histidine. L-Histidine then represses ATP phosphoribosyltransferase, regulation its own biosynthesis.

Reactions among these elements:
1. Imidazole acetol-phosphate + L-Glutamic acid => Oxoglutaric acid + L-histidinol-phosphate; catalyst:  histidinol-phosphate aminotransferase 	

Compounds and other labels in the diagram:
1-(5'-Phosphoribosyl)-5-amino-4-imidazolecarboxamide; 5-Aminoimidazole-4-carboxamide; D-Erythro-imidazole-glycerol-phosphate; Histidinal; Imidazole acetol-phosphate; L-Glutamic acid; L-Glutamine; L-Histidine; L-Histidinol; L-histidinol-phosphate; NAD; NADH; NAD  H+; Oxoglutaric acid; Phosphoribosyl-AMP; Phosphoribosyl-ATP; PhosphoribosylformiminoAICAR-phosphate; Phosphoribosyl pyrophosphate